Elizabethkingia anophelis NUHP1

Carbohydrate-active enzymes of this genome, by CAZy family (locus or protein name [GenBank protein]).
Taxonomy ID: 1338011
Lineage: cellular organisms; Bacteria; Pseudomonadati; FCB group; Bacteroidota/Chlorobiota group; Bacteroidota; Flavobacteriia; Flavobacteriales; Weeksellaceae; Elizabethkingia; Elizabethkingia anophelis
Glycoside Hydrolases (GH) in 65 proteins; GlycosylTransferases (GT) in 42 proteins; Polysaccharide Lyases (PL) in 4 proteins; Carbohydrate Esterases (CE) in 3 proteins; Carbohydrate-Binding Modules (CBM) in 10 proteins

GH1 (1): BD94_2760 [AIL46535.1]
GH2 (4): BD94_1215 [AIL44990.1]; BD94_2619 [AIL46394.1]; BD94_3543 [AIL47318.1]; BD94_3668 [AIL47443.1]
GH3 (5): BD94_1130 [AIL44905.1]; BD94_2789 [AIL46564.1]; BD94_3140 [AIL46915.1]; BD94_3344 [AIL47119.1]; BD94_3479 [AIL47254.1]
GH5+CBM6 (1): BD94_2438 [AIL46213.1]
GH13 (2): BD94_1239 [AIL45014.1]; BD94_3560 [AIL47335.1]
GH16 (1): BD94_1730 [AIL45505.1]
GH18 (5): BD94_3083 [AIL46858.1]; BD94_0799 [AIL44574.1]; BD94_0798 [AIL44573.1]; BD94_1384 (fragment) [AIL45159.1]; BD94_3546 [AIL47321.1]
GH18+CE4+GT2 (1): BD94_2396 [AIL46171.1]
GH19 (2): BD94_0764 [AIL44539.1]; BD94_1589 [AIL45364.1]
GH20 (4): BD94_0254 [AIL44029.1]; BD94_1817 [AIL45592.1]; BD94_1206 [AIL44981.1]; BD94_2468 [AIL46243.1]
GH23 (1): BD94_1689 [AIL45464.1]
GH25 (1): BD94_0693 [AIL44468.1]
GH27 (1): BD94_1396 [AIL45171.1]
GH29 (6): α-1,2/1,6-L-fucosidase (EaGH29; BD94_0003) [AIL43778.1]; BD94_1217 [AIL44992.1]; BD94_2159 [AIL45934.1]; BD94_2618 [AIL46393.1]; BD94_2790 [AIL46565.1]; BD94_3383 [AIL47158.1]
GH31+CBM32 (1): BD94_2015 [AIL45790.1]
GH35 (1): BD94_3632 [AIL47407.1]
GH36 (1): BD94_1402 [AIL45177.1]
GH37 (1): BD94_2534 [AIL46309.1]
GH43+CBM32 (1): BD94_2067 [AIL45842.1]
GH63 (1): BD94_1984 [AIL45759.1]
GH65 (1): BD94_2545 [AIL46320.1]
GH73 (1): BD94_2609 [AIL46384.1]
GH73+CBM50+CBM50 (1): BD94_0748 [AIL44523.1]
GH88 (1): BD94_1406 [AIL45181.1]
GH89 (1): BD94_3464 [AIL47239.1]
GH92 (3): BD94_0399 [AIL44174.1]; BD94_1949 [AIL45724.1]; BD94_3467 (fragment) [AIL47242.1]
GH95 (2): BD94_0828 [AIL44603.1]; BD94_3536 [AIL47311.1]
GH97 (2): BD94_1985 [AIL45760.1]; BD94_3794 [AIL47569.1]
GH109 (1): BD94_2580 [AIL46355.1]
GH123 (1): BD94_1203 [AIL44978.1]
GH125 (1): BD94_1957 [AIL45732.1]
GH130 (2): BD94_2213 [AIL45988.1]; BD94_2297 [AIL46072.1]
GH144 (1): BD94_3345 [AIL47120.1]
GH154 (1): BD94_1261 [AIL45036.1]
GH171 (1): BD94_1045 [AIL44820.1]
GHnc (1): BD94_3606 [AIL47381.1]
GT1 (1): BD94_0340 [AIL44115.1]
GT2 (17): BD94_2628 [AIL46403.1]; BD94_0172 [AIL43947.1]; BD94_0266 [AIL44041.1]; BD94_1970 [AIL45745.1]; BD94_2110 [AIL45885.1]; BD94_2731 [AIL46506.1]; BD94_2931 [AIL46706.1]; BD94_3312 [AIL47087.1]; BD94_3314 [AIL47089.1]; BD94_3317 [AIL47092.1]; BD94_0258 [AIL44033.1]; BD94_0263 [AIL44038.1]; BD94_1401 [AIL45176.1]; BD94_1741 [AIL45516.1]; BD94_3315 [AIL47090.1]; BD94_3318 [AIL47093.1]; BD94_3320 [AIL47095.1]
GT4 (8): BD94_0264 [AIL44039.1]; BD94_2112 [AIL45887.1]; BD94_2595 [AIL46370.1]; BD94_3307 [AIL47082.1]; BD94_3308 [AIL47083.1]; BD94_3310 [AIL47085.1]; BD94_3480 [AIL47255.1]; BD94_3285 [AIL47060.1]
GT5 (2): BD94_1961 [AIL45736.1]; BD94_3255 (fragment) [AIL47030.1]
GT8 (1): BD94_3316 [AIL47091.1]
GT19 (1): BD94_0314 [AIL44089.1]
GT28 (1): BD94_0086 [AIL43861.1]
GT30 (1): BD94_0287 [AIL44062.1]
GT32 (2): BD94_0704 [AIL44479.1]; BD94_2971 [AIL46746.1]
GT35 (1): BD94_1198 [AIL44973.1]
GT51 (2): BD94_2681 [AIL46456.1]; BD94_3949 [AIL47724.1]
GT119 (2): BD94_4018 [AIL47793.1]; BD94_0085 [AIL43860.1]
GT129 (1): BD94_3311 [AIL47086.1]
GTnc (1): BD94_3133 [AIL46908.1]
PL8 (2): BD94_3101 [AIL46876.1]; BD94_3102 (fragment) [AIL46877.1]
PL27 (1): BD94_1341 [AIL45116.1]
PL35 (1): BD94_3097 [AIL46872.1]
CE11 (1): BD94_2855 [AIL46630.1]
CE14 (1): BD94_0297 [AIL44072.1]
CBM13 (1): BD94_1887 [AIL45662.1]
CBM20+CBM20+GH77 (1): BD94_0338 [AIL44113.1]
CBM32 (1): BD94_1796 [AIL45571.1]
CBM32+GH29 (1): BD94_2813 [AIL46588.1]
CBM48+GH13 (1): BD94_1960 [AIL45735.1]
CBM50+CBM50+CBM50+CBM50 (1): BD94_3770 [AIL47545.1]